EMBL GEMs Enterovibrio norvegicus DSM 15893: Glycine and Serine Metabolism
Organism: Enterovibrio norvegicus DSM 15893
12 reactions and 16 genes.
The model file names no subsystems; reactions are grouped by the subsystem or pathway that their identifiers have in BiGG, VMH, KEGG or MetaCyc, so a group may be only a fragment of its pathway.

1. Alanine glyoxylate aminotransferase  irreversible, EC 2.6.1.44
   L-Alanine + Glyoxylate <-> Glycine + Pyruvate  (cytosol)
   Genes: BM082_RS07960

2. Glycine hydroxymethyltransferase, reversible, EC 2.1.2.1
   L-Serine + 5,6,7,8-Tetrahydrofolate <-> Glycine + H2O + 5,10-Methylenetetrahydrofolate  (cytosol)
   Genes: glyA

3. Glycine C-acetyltransferase, EC 2.3.1.37
   Acetyl-CoA + Glycine <-> L-2-Amino-3-oxobutanoate + CoA  (cytosol)
   Genes: cqsA or BM082_RS09575

4. D-serine dehydrogenase
   NADP+ + D-Serine <-> 2-Aminomalonate semialdehyde + H+ + NADPH  (cytosol)

5. L-serine dehydrogenase, EC 1.1.1.276
   NADP+ + L-Serine <-> 2-Aminomalonate semialdehyde + H+ + NADPH  (cytosol)
   Genes: BM082_RS14900

6. Glycerate kinase, EC 2.7.1.31
   ATP + (R)-Glycerate -> D-Glycerate 2-phosphate + ADP + H+  (cytosol)
   Genes: BM082_RS20785

7. Phosphoglycerate dehydrogenase, EC 1.1.1.95
   3-Phospho-D-glycerate + NAD+ -> 3-Phosphohydroxypyruvate + H+ + NADH  (cytosol)
   Genes: serA

8. Phosphoserine transaminase, EC 2.6.1.52
   3-Phosphohydroxypyruvate + L-Glutamate -> 2-Oxoglutarate + O-Phospho-L-serine  (cytosol)
   Genes: serC

9. Phosphoserine phosphatase (L-serine), EC 3.1.3.3
   H2O + O-Phospho-L-serine -> Phosphate + L-Serine  (cytosol)
   Genes: serB or BM082_RS02925

10. L-serine deaminase, EC 4.3.1.19
   L-Serine -> Ammonium + Pyruvate  (cytosol)
   Genes: BM082_RS03740 or ilvA or BM082_RS00350 or BM082_RS22530

11. D-serine deaminase, EC 4.3.1.18
   D-Serine -> Ammonium + Pyruvate  (cytosol)
   Genes: BM082_RS17130

12. L-threonine dehydrogenase, EC 1.1.1.103
   NAD+ + L-Threonine -> L-2-Amino-3-oxobutanoate + H+ + NADH  (cytosol)
   Genes: tdh